Glycolysis in Pelagivirga sediminicola

Class: Carbohydrate degradation. Proteins placed by automatic annotation (unreviewed entries).

Sub-pathway: D-glyceraldehyde 3-phosphate and glycerone phosphate from D-glucose
Step 2 of 4: glucose-6-phosphate isomerase (EC 5.3.1.9). Genes: pgi (DC366_00490, A0A2T7GAR2)
  alpha-D-glucose 6-phosphate = beta-D-fructose 6-phosphate [RHEA:11816]

Sub-pathway: D-glyceraldehyde 3-phosphate from glycerone phosphate
Step 1 of 1: triose-phosphate isomerase (EC 5.3.1.1). Genes: tpiA (DC366_01195, A0A2T7GB20)
  D-glyceraldehyde 3-phosphate = dihydroxyacetone phosphate [RHEA:18585]

Sub-pathway: pyruvate from D-glyceraldehyde 3-phosphate
Step 2 of 5: phosphoglycerate kinase (EC 2.7.2.3). Genes: pgk (DC366_06790, A0A2T7G865)
  (2R)-3-phosphoglycerate + ATP = (2R)-3-phospho-glyceroyl phosphate + ADP [RHEA:14801]
Step 3 of 5: phosphoglycerate mutase (2,3-diphosphoglycerate-dependent) (EC 5.4.2.11); phosphoglycerate mutase (2,3-diphosphoglycerate-independent) (EC 5.4.2.12). Genes: gpmI (DC366_09320, A0A2T7G7M0)
  (2R)-2-phosphoglycerate = (2R)-3-phosphoglycerate [RHEA:15901]
Step 4 of 5: phosphopyruvate hydratase (EC 4.2.1.11). Genes: eno (DC366_00500, A0A2T7GAQ0)
  (2R)-2-phosphoglycerate = phosphoenolpyruvate + H2O [RHEA:10164]
Step 5 of 5: pyruvate kinase (EC 2.7.1.40). Genes: pyk (DC366_12215, A0A2T7G625)
  pyruvate + ATP = phosphoenolpyruvate + ADP + H(+) [RHEA:18157]

Not placed at a step:
Other members. Genes: DC366_06785 (A0A2T7G8U8)
